SF3B3: predicted functional interactions
Reactome functional interaction network. Organism: Homo sapiens.

- SF3B3 has a predicted functional interaction (classifier score) with AAR2 (0.92), CAND1 (0.88), CCAR2 (0.90), CHD4 (0.89), DDX41 (0.89), GEMIN5 (0.90), HSF1 (0.89), HSPD1 (0.96), ILF3 (0.93), KAT2A (0.91), PABPC1 (0.91), RBBP7 (0.89), RBM6 (0.88), SFPQ (0.88), SMARCA4 (0.93), SMARCC1 (0.92), SMARCC2 (0.88), STIP1 (0.89), SYNCRIP (0.96), TAF10 (0.93), TAF15 (0.92), TAF5L (0.91), TAF6 (0.91), TAF9 (0.90), TARDBP (0.91), TCEA1 (0.91), THRAP3 (0.89), TRA2A (0.91), TRIM28 (0.92), TRRAP (0.88), ZC3H18 (0.89).